Pathway: Galactose metabolism - Shewanella inventionis
KEGG pathway sinv00052
Organism: Shewanella inventionis (Prokaryotes > Bacteria > other Gammaproteobacteria > Shewanella)
The steps and any description are KEGG's general ones. This genome's genes are matched to them by orthology.
Class: Metabolism > Carbohydrate metabolism

Galactose degradation, Leloir pathway, galactose => alpha-D-glucose-1P (module M00632, complete in this genome)
(1) D-Galactose <=> alpha-D-Galactose (R10619, EC 5.1.3.3). Catalysed by aldose 1-epimerase: K8B83_04495.
(2) alpha-D-Galactose => alpha-D-Galactose 1-phosphate. ATP + alpha-D-Galactose <=> ADP + alpha-D-Galactose 1-phosphate (R01092, EC 2.7.1.6). Catalysed by galactokinase: galK (K8B83_01860), galK (K8B83_04500).
(3) alpha-D-Galactose 1-phosphate + UDP-glucose <=> UDP-alpha-D-galactose + D-Glucose 1-phosphate. UDP-glucose + alpha-D-Galactose 1-phosphate <=> D-Glucose 1-phosphate + UDP-alpha-D-galactose (R00955, EC 2.7.7.12). Catalysed by UDPglucose--hexose-1-phosphate uridylyltransferase: K8B83_01855.
(4) UDP-alpha-D-galactose <=> UDP-glucose. UDP-glucose <=> UDP-alpha-D-galactose (R00291, EC 5.1.3.2). Catalysed by UDP-glucose 4-epimerase: galE (K8B83_09800).

Further reactions
* 2-Dehydro-3-deoxy-D-galactonate => 2-Dehydro-3-deoxy-6-phospho-D-galactonate. ATP + 2-Dehydro-3-deoxy-D-galactonate <=> ADP + 2-Dehydro-3-deoxy-6-phospho-D-galactonate (R03387, EC 2.7.1.58). Catalysed by 2-dehydro-3-deoxygalactonokinase: K8B83_01840.
* Galactan => D-Galactose. Galactan + H2O <=> D-Galactose + Galactan (R01105, EC 3.2.1.23). Catalysed by beta-galactosidase: K8B83_01820.
* alpha-D-Galactosyl-(1->3)-1D-myo-inositol <=> D-Galactose + myo-Inositol. alpha-D-Galactosyl-(1->3)-1D-myo-inositol + H2O <=> myo-Inositol + D-Galactose (R01194, EC 3.2.1.22). Catalysed by alpha-galactosidase: K8B83_01825.
* Raffinose => Sucrose. Raffinose + H2O <=> D-Galactose + Sucrose (R01103, EC 3.2.1.22). Catalysed by alpha-galactosidase: K8B83_01825.
* Sucrose => D-Glucose + D-Fructose. Sucrose + H2O <=> D-Fructose + D-Glucose (R00801, EC 3.2.1.20). Catalysed by alpha-glucosidase: K8B83_14170, K8B83_14210.
* Melibiose => D-Galactose + D-Glucose. Melibiose + H2O <=> D-Galactose + D-Glucose (R01101, EC 3.2.1.22). Catalysed by alpha-galactosidase: K8B83_01825.
* Stachyose => D-Galactose + Raffinose. Stachyose + H2O <=> Raffinose + D-Galactose (R03634, EC 3.2.1.22). Catalysed by alpha-galactosidase: K8B83_01825.
* D-Gal alpha 1->6D-Gal alpha 1->6D-Glucose => Melibiose + D-Galactose. D-Gal alpha 1->6D-Gal alpha 1->6D-Glucose + H2O <=> D-Galactose + Melibiose (R05549, EC 3.2.1.22). Catalysed by alpha-galactosidase: K8B83_01825.
* D-Glucose 1-phosphate <=> UDP-glucose. UTP + D-Glucose 1-phosphate <=> Diphosphate + UDP-glucose (R00289, EC 2.7.7.9). Catalysed by UTP--glucose-1-phosphate uridylyltransferase: galU (K8B83_10140), galU (K8B83_17660).
* D-Glucose 1-phosphate <=> alpha-D-Glucose 6-phosphate (R00959, EC 5.4.2.2). Catalysed by phosphoglucomutase: pgm (K8B83_12040).
* 3-beta-D-Galactosyl-sn-glycerol <=> Glycerol + D-Galactose. 3-beta-D-Galactosyl-sn-glycerol + H2O <=> D-Galactose + Glycerol (R01104, EC 3.2.1.22). Catalysed by alpha-galactosidase: K8B83_01825.
* Epimelibiose <=> D-Mannose + D-Galactose. Epimelibiose + H2O <=> D-Mannose + D-Galactose (R01329, EC 3.2.1.22). Catalysed by alpha-galactosidase: K8B83_01825.
* Melibiitol <=> D-Sorbitol + D-Galactose. Melibiitol + H2O <=> D-Sorbitol + D-Galactose (R02926, EC 3.2.1.22). Catalysed by alpha-galactosidase: K8B83_01825.

Modules complete in this genome
* Galactose degradation, Leloir pathway, galactose => alpha-D-glucose-1P (M00632)
* UDP-Gal biosynthesis, Gal => UDP-Gal (M00554)
